Chorismate biosynthesis in Capnocytophaga granulosa

Class: Metabolic intermediate biosynthesis. Proteins placed by automatic annotation (unreviewed entries).

Sub-pathway: chorismate from D-erythrose 4-phosphate and phosphoenolpyruvate
Step 3 of 7: 3-dehydroquinate dehydratase (EC 4.2.1.10). Genes: aroQ (SAMN05444420_102422, A0A1H2U536)
  3-dehydroquinate = 3-dehydroshikimate + H2O [RHEA:21096]
Step 5 of 7: shikimate kinase (EC 2.7.1.71). Genes: aroK (SAMN05444420_10870, A0A1H2Z0F3)
  shikimate + ATP = 3-phosphoshikimate + ADP + H(+) [RHEA:13121]
Step 6 of 7: 3-phosphoshikimate 1-carboxyvinyltransferase (EC 2.5.1.19). Genes: SAMN05444420_102413 (A0A1H2U3V8)
  3-phosphoshikimate + phosphoenolpyruvate = 5-O-(1-carboxyvinyl)-3-phosphoshikimate + phosphate [RHEA:21256]
Step 7 of 7: chorismate synthase (EC 4.2.3.5). Genes: aroC (SAMN05444420_101366, A0A1H2R6T5)
  5-O-(1-carboxyvinyl)-3-phosphoshikimate = chorismate + phosphate [RHEA:21020]
